Pathway: Galactose metabolism - Syntrophotalea acetylenica
KEGG pathway pace00052
Organism: Syntrophotalea acetylenica (Prokaryotes > Bacteria > Thermodesulfobacteriota > Syntrophotalea)
Derived from the reference map by orthology, which does not show that the pathway is active here.
Class: Metabolism > Carbohydrate metabolism

## UDP-Galf biosynthesis, UDP-Glc => UDP-Galf (module M01004, complete in this genome)
Step 1: UDP-glucose <=> UDP-alpha-D-galactose (R00291, EC 5.1.3.2). Catalysed by UDP-glucose 4-epimerase: A6070_06120.
Step 2: UDP-alpha-D-galactose <=> UDP-alpha-D-galactofuranose (R00505, EC 5.4.99.9). Catalysed by UDP-galactopyranose mutase: A6070_13035.

## Further reactions
- D-Tagatose 6-phosphate <=> D-Tagatose 1,6-bisphosphate. D-Tagatose 6-phosphate + ATP <=> D-Tagatose 1,6-bisphosphate + ADP (R03236, EC 2.7.1.11). Catalysed by ATP-dependent phosphofructokinase / diphosphate-dependent phosphofructokinase: A6070_07610.
- alpha-D-Glucose <=> alpha-D-Glucose 6-phosphate. ATP + alpha-D-Glucose <=> ADP + alpha-D-Glucose 6-phosphate (R01786, EC 2.7.1.2). Catalysed by glucokinase: A6070_07615.
- D-Glucose 1-phosphate <=> alpha-D-Glucose 6-phosphate (R00959, EC 5.4.2.2). Catalysed by phosphoglucomutase: A6070_09105.

## Modules complete in this genome
- UDP-Galf biosynthesis, UDP-Glc => UDP-Galf (M01004)
